# Solute transport > channels > MCU calcium uniporter complex

Organism: Olea europaea
Source: MapMan bin assignment (PLAZA 5.0)

Solute transport > channels > MCU calcium uniporter complex > channel component MCU (6):
Oeu064697.1, Oeu023905.1, Oeu032883.1, Oeu056197.1, Oeu019082.1, Oeu009605.1

Solute transport > channels > MCU calcium uniporter complex > regulator component MICU (1):
Oeu063503.1

Identifier: 24.3.15
Parent bin: Solute transport > channels
Child terms with annotated genes: Solute transport > channels > MCU calcium uniporter complex > channel component MCU (6); Solute transport > channels > MCU calcium uniporter complex > regulator component MICU (1)
